# Arid3c
Organism: Mus musculus (translated from human by orthology)
Evidence: text mining, prediction, high-throughput screens or automatic expansion of pathway diagrams; not curated as such by hand
Identifier: A6PWV5
Protein name: AT-rich interactive domain-containing protein 3C

Text-mined or predicted regulation:
- Transcription factors without a cited paper, each regulates transcription of Arid3c: Egr1, Ets1, Fos, Hnf4a [PAZAR, DoRothEA confidence D]